L-arabinose degradation via L-ribulose in Streptomyces aidingensis

Class: Carbohydrate degradation. Proteins placed by automatic annotation (unreviewed entries).

Sub-pathway: D-xylulose 5-phosphate from L-arabinose (bacterial route)
Step 1 of 3: L-arabinose isomerase (EC 5.3.1.4). Genes: araA (SAMN05421773_12525, A0A1I1UME7), araA (SAMN05421773_12533, A0A1I1UVT3)
  beta-L-arabinopyranose = L-ribulose [RHEA:14821]
Step 2 of 3: ribulokinase (EC 2.7.1.16). Genes: araB (SAMN05421773_12526, A0A1I1UMM5)
  D-ribulose + ATP = D-ribulose 5-phosphate + ADP + H(+) [RHEA:17601]
  L-ribulose + ATP = L-ribulose 5-phosphate + ADP + H(+) [RHEA:22072]
